CoA synthesis in Flavonifractor plautii ERR1022406
Subsystem of AGORA2 Flavonifractor plautii ERR1022406, a genome-scale metabolic model of Flavonifractor plautii ERR1022406, version 2.01. It holds 8 reactions and 7 genes.

1. acyl-carrier protein synthase (ACPS1), EC 2.7.8.7
   apoprotein + CoA → acyl carrier protein + H+ + adenosine 3,5-bismonophosphate(4-)  (cytosol)

2. 2 dehydropantoate 2 reductase (DPRr), EC 1.1.1.169
   2-Dehydropantoate + H+ + NADPH ⇌ NADP+ + (R)-Pantoate  (cytosol)
   Genes: ERR1022406.contigs.RAST.CDS.3499

3. Pantothenate Kinase (PNTK), EC 2.7.1.33
   ATP + (R)-Pantothenate → D-4-Phosphopantothenate + ADP + H+  (cytosol)
   Genes: ERR1022406.contigs.RAST.CDS.797 or ERR1022406.contigs.RAST.CDS.4994 or ERR1022406.contigs.RAST.CDS.3962

4. Phosphopantothenate-Cysteine Ligase (PPNCL3), EC 6.3.2.-, 6.3.2.5
   D-4-Phosphopantothenate + ATP + L-cysteine → N-((R)-4-Phosphopantothenoyl)-L-cysteine + AMP + H+ + Diphosphate  (cytosol)
   Genes: ERR1022406.contigs.RAST.CDS.799

5. Phosphopantothenoylcysteine Decarboxylase (PPCDC), EC 4.1.1.36
   N-((R)-4-Phosphopantothenoyl)-L-cysteine + H+ → CO2 + Pantetheine 4-phosphate  (cytosol)
   Genes: ERR1022406.contigs.RAST.CDS.799 and ERR1022406.contigs.RAST.CDS.799

6. Phosphopantetheine Adenylyltransferase (Ec 2.7.7.3) (PTPAT)
   ATP + H+ + Pantetheine 4-phosphate → Dephospho-CoA + Diphosphate  (cytosol)
   Genes: ERR1022406.contigs.RAST.CDS.3193

7. Dephospho Coenzyme A Kinase (DPCOAK), EC 2.7.1.24
   ATP + Dephospho-CoA → ADP + CoA + H+  (cytosol)
   Genes: ERR1022406.contigs.RAST.CDS.3827

8. (R)-4-Phosphopantothenate:L-Cysteine Ligase Ec:6.3.2.5 (r0671)
   D-4-Phosphopantothenate + CTP + L-cysteine → N-((R)-4-Phosphopantothenoyl)-L-cysteine + CMP + H+ + Diphosphate  (cytosol)
   Genes: ERR1022406.contigs.RAST.CDS.799

Genes: ERR1022406.contigs.RAST.CDS.3827, ERR1022406.contigs.RAST.CDS.3499, ERR1022406.contigs.RAST.CDS.797, ERR1022406.contigs.RAST.CDS.4994, ERR1022406.contigs.RAST.CDS.3962, ERR1022406.contigs.RAST.CDS.799, ERR1022406.contigs.RAST.CDS.3193